IMP biosynthesis via de novo pathway in Corynespora cassiicola Philippines

Class: Purine metabolism. Proteins placed by automatic annotation (unreviewed entries).

Sub-pathway: IMP from 5-formamido-1-(5-phospho-D-ribosyl)imidazole-4-carboxamide
Step 1 of 1: IMP cyclohydrolase (EC 3.5.4.10); phosphoribosylaminoimidazolecarboxamide formyltransferase (EC 2.1.2.3). Genes: BS50DRAFT_609675 (A0A2T2NQX6)
  IMP + H2O = 5-formamido-1-(5-phospho-D-ribosyl)imidazole-4-carboxamide [RHEA:18445]
  (6R)-10-formyltetrahydrofolate + 5-amino-1-(5-phospho-beta-D-ribosyl)imidazole-4-carboxamide = 5-formamido-1-(5-phospho-D-ribosyl)imidazole-4-carboxamide + (6S)-5,6,7,8-tetrahydrofolate [RHEA:22192]

Sub-pathway: N(1)-(5-phospho-D-ribosyl)glycinamide from 5-phospho-alpha-D-ribose 1-diphosphate
Step 1 of 2: amidophosphoribosyltransferase (EC 2.4.2.14). Genes: BS50DRAFT_636996 (A0A2T2NDU7)
  5-phospho-beta-D-ribosylamine + L-glutamate + diphosphate = 5-phospho-alpha-D-ribose 1-diphosphate + L-glutamine + H2O [RHEA:14905]

Sub-pathway: N(2)-formyl-N(1)-(5-phospho-D-ribosyl)glycinamide from N(1)-(5-phospho-D-ribosyl)glycinamide (10-formyl THF route)
Step 1 of 1: phosphoribosylglycinamide formyltransferase 1 (EC 2.1.2.2). Genes: BS50DRAFT_478745 (A0A2T2PAF1)
  N(1)-(5-phospho-beta-D-ribosyl)glycinamide + (6R)-10-formyltetrahydrofolate = N(2)-formyl-N(1)-(5-phospho-beta-D-ribosyl)glycinamide + (6S)-5,6,7,8-tetrahydrofolate + H(+) [RHEA:15053]

Sub-pathway: 5-amino-1-(5-phospho-D-ribosyl)imidazole from N(2)-formyl-N(1)-(5-phospho-D-ribosyl)glycinamide
Step 1 of 2: phosphoribosylformylglycinamidine synthase (EC 6.3.5.3). Genes: BS50DRAFT_568023 (A0A2T2PCI1)
  N(2)-formyl-N(1)-(5-phospho-beta-D-ribosyl)glycinamide + L-glutamine + ATP + H2O = 2-formamido-N(1)-(5-O-phospho-beta-D-ribosyl)acetamidine + L-glutamate + ADP + phosphate + H(+) [RHEA:17129]
Step 2 of 2: phosphoribosylformylglycinamidine cyclo-ligase (EC 6.3.3.1). Genes: BS50DRAFT_286944 (A0A2T2P1Q5)
  2-formamido-N(1)-(5-O-phospho-beta-D-ribosyl)acetamidine + ATP = 5-amino-1-(5-phospho-beta-D-ribosyl)imidazole + ADP + phosphate + H(+) [RHEA:23032]

Sub-pathway: 5-amino-1-(5-phospho-D-ribosyl)imidazole-4-carboxylate from 5-amino-1-(5-phospho-D-ribosyl)imidazole (carboxylase route)
Step 1 of 1: phosphoribosylaminoimidazole carboxylase (EC 4.1.1.21). Genes: BS50DRAFT_575763 (A0A2T2NFV0)
  5-amino-1-(5-phospho-D-ribosyl)imidazole-4-carboxylate + H(+) = 5-amino-1-(5-phospho-beta-D-ribosyl)imidazole + CO2 [RHEA:10792]

Sub-pathway: 5-amino-1-(5-phospho-D-ribosyl)imidazole-4-carboxamide from 5-amino-1-(5-phospho-D-ribosyl)imidazole-4-carboxylate
Step 2 of 2: adenylosuccinate lyase (EC 4.3.2.2). Genes: BS50DRAFT_500095 (A0A2T2NEL9)
  (2S)-2-[5-amino-1-(5-phospho-beta-D-ribosyl)imidazole-4-carboxamido]succinate = 5-amino-1-(5-phospho-beta-D-ribosyl)imidazole-4-carboxamide + fumarate [RHEA:23920]
  N(6)-(1,2-dicarboxyethyl)-AMP = fumarate + AMP [RHEA:16853]

Not placed at a step:
Member: homoserine kinase (EC 2.7.1.39). Genes: BS50DRAFT_59196 (A0A2T2NJ60)
  L-homoserine + ATP = O-phospho-L-homoserine + ADP + H(+) [RHEA:13985]
Other members. Genes: BS50DRAFT_571385 (A0A2T2NXC6)
